Il1r1
Organism: Mus musculus (translated from human by orthology)
Modification: phosphorylation
Evidence: text mining, prediction, high-throughput screens or automatic expansion of pathway diagrams; not curated as such by hand; the effect may be indirect
Protein name: Interleukin-1 receptor type 1

Proteins and sites reported downstream:
Grin2b: Tyr1472 [REACH; PMID 27240522]